Glutathione metabolism in Tianweitania populi

Class: Sulfur metabolism. Proteins placed by automatic annotation (unreviewed entries).

Member: glutathione gamma-glutamate hydrolase (EC 3.4.19.13); gamma-glutamyltransferase (EC 2.3.2.2). Genes: GCM10016234_31100 (A0A8J3DS34)
  glutathione + H2O = L-cysteinylglycine + L-glutamate [RHEA:28807]
  an S-substituted glutathione + H2O = an S-substituted L-cysteinylglycine + L-glutamate [RHEA:59468]
  an N-terminal (5-L-glutamyl)-[peptide] + an alpha-amino acid = 5-L-glutamyl amino acid + an N-terminal L-alpha-aminoacyl-[peptide] [RHEA:23904]
